Heme O biosynthesis in Niastella yeongjuensis

Class: Porphyrin-containing compound metabolism. Proteins placed by automatic annotation (unreviewed entries).

Sub-pathway: heme O from protoheme
Step 1 of 1: heme o synthase (EC 2.5.1.141). Genes: ctaB (A4H97_01665, A0A1V9EXF0)
  heme b + (2E,6E)-farnesyl diphosphate + H2O = Fe(II)-heme o + diphosphate [RHEA:28070]
